Organism: Candidatus Azobacteroides pseudotrichonymphae genomovar. CFP2 CfPt1-2, genome GCF_000010645.1 (Bacteroidota); 1 of 12 orthologous groups of one pathway present.

- RibF1, FAD synthase (COG0196; EC 2.7.7.2): CFPG_RS00135 (WP_012573049.1, 310 aa)
  FMN + ATP + H(+) = FAD + diphosphate
Not found in this genome: ribA (COG0807), gch3 (COG2429), ArfB (COG1402), RibD1 (COG0117), RibD2 (COG1985), RibB (COG0108), RibE (COG0054), RibC (COG0307), RibCA (COG1731), RifK (COG1339), RibL (COG0615)

Pathway or system: Riboflavin/FAD biosynthesis.
